# Starch and sucrose metabolism - Acinetobacter haemolyticus
KEGG pathway ahl00500
Organism: Acinetobacter haemolyticus (Prokaryotes > Bacteria > other Gammaproteobacteria > Acinetobacter)
The steps and any description are KEGG's general ones. This genome's genes are matched to them by orthology.
Class: Metabolism > Carbohydrate metabolism

## Reactions
- D-Glucose 1-phosphate => UDP-glucose. UTP + D-Glucose 1-phosphate <=> Diphosphate + UDP-glucose (R00289, EC 2.7.7.9). Catalysed by UTP--glucose-1-phosphate uridylyltransferase: AHTJS_16370.
- D-Glucose 1-phosphate <=> D-Glucose 6-phosphate (R08639, EC 5.4.2.2). Catalysed by phosphomannomutase / phosphoglucomutase: AHTJS_11890.
- D-Glucose 6-phosphate <=> D-Fructose 6-phosphate (R00771, EC 5.3.1.9). Catalysed by glucose-6-phosphate isomerase: AHTJS_16360.
